MapMan bin: RNA biosynthesis > RNA polymerase II-dependent transcription > transcription elongation > ELONGATOR transcription elongation complex > associated regulatory component DRL1
Species: Zostera marina
Database: MapMan bin assignment (PLAZA 5.0)
Identifier: 15.3.5.2.7
Parent bin: RNA biosynthesis > RNA polymerase II-dependent transcription > transcription elongation > ELONGATOR transcription elongation complex

Genes assigned to this bin (1):
- Zosma04g16310
